Organism: Sinosporangium album. Proteins placed by automatic annotation (unreviewed entries).

Member: N-acetylmuramic acid 6-phosphate etherase (EC 4.2.1.126). Genes: murQ (SAMN05421505_10321, A0A1G7SYP0)
  N-acetyl-D-muramate 6-phosphate + H2O = N-acetyl-D-glucosamine 6-phosphate + (R)-lactate [RHEA:26410]

Pathway: N-acetylmuramate degradation (amino-sugar metabolism) in Sinosporangium album.
